KBase model GCF_001274535.1, a genome-scale metabolic model of Leptotrichia sp. oral taxon 212: subsystems with one or two reactions
The model file names no subsystems; reactions are grouped by the subsystem or pathway that their identifiers have in BiGG, VMH, KEGG or MetaCyc, so a group may be only a fragment of its pathway.

- S-Ribosylhomocysteine → Homocysteine + 4-5-dihydroxy-2-3-pentanedione in the cytosol. S-ribosylhomocysteine lyase (EC 4.4.1.21), encoded by AMK43_RS10520.
Subsystem: S-adenosyl-L-methionine cycle I

- D-Arabinose5-phosphate ⇌ D-Ribulose5-phosphate in the cytosol. D-arabinose-5-phosphate aldose-ketose-isomerase (EC 5.3.1.13), encoded by AMK43_RS04835.
Subsystem: superpathway of (Kdo)2-lipid A biosynthesis

- H2O + PPi → 2 Phosphate + H+ in the cytosol. diphosphate phosphohydrolase (EC 3.6.1.1), encoded by AMK43_RS04105 or AMK43_RS05120.
Subsystem: (aminomethyl)phosphonate degradation

- H2S2O3 + O-Acetyl-L-serine + trdrd → Acetate + H+ + Sulfite + L-Cysteine + trdox in the cytosol. O3-acetyl-L-serine:thiosulfate 2-amino-2-carboxyethyltransferase (reducing, L-cysteine-forming) (EC 2.5.1.47, 2.5.1.49), encoded by AMK43_RS10620.
Subsystem: Cysteine Metabolism

- NADH + H+ + Menaquinone 8 → NAD + Menaquinol 8 in the cytosol. NADH dehydrogenase (menaquinone-8 & 0 protons) (EC 1.6.5.3), encoded by AMK43_RS05835.
- NADH + H+ + 2-Demethylmenaquinone 8 ⇌ NAD + 2-Demethylmenaquinol 8 in the cytosol. quinone reductase (EC 1.6.5.2, 1.6.5.3), encoded by AMK43_RS05835.
Subsystem: Oxidative Phosphorylation

- ATP + Acetate ⇌ ADP + Acetylphosphate in the cytosol. ATP:acetate phosphotransferase (EC 2.7.2.1, 2.7.2.15), encoded by AMK43_RS10055.
- Phosphate + Acetyl-CoA ⇌ CoA + Acetylphosphate in the cytosol. acetyl-CoA:phosphate acetyltransferase (EC 2.3.1.8), encoded by AMK43_RS10060.
Subsystem: Taurine and hypotaurine metabolism

- H2O [cytosol] → H2O [extracellular space]. H2Ot5, no gene assigned.
Subsystem: Transport, Vacuolar

- S-Dihydroorotate + Menaquinone 8 → Orotate + Menaquinol 8 in the cytosol. dihydroorotic acid (menaquinone-8) (EC 1.3.3.1), encoded by AMK43_RS11055.
Subsystem: Purine and Pyrimidine Biosynthesis

- Isopentenyldiphosphate + all-trans-Hexaprenyl diphosphate → PPi + H+ + all-trans-Heptaprenyl diphosphate in the cytosol. trans-hexaprenyltranstransferase (EC 2.5.1.-, 2.5.1.30), encoded by AMK43_RS04005.
Subsystem: Teichoic acid biosynthesis

- Glycerol-3-phosphate + strcoa → CoA + 1-octadecanoyl-sn-glycerol 3-phosphate in the cytosol. acyl-CoA:sn-glycerol-3-phosphate 1-O-acyltransferase (EC 2.3.1.15), encoded by AMK43_RS06200.
Subsystem: superpathway of phospholipid biosynthesis I (bacteria)

- Sedoheptulose 1,7-bisphosphate ⇌ Glycerone-phosphate + D-Erythrose4-phosphate in the cytosol. Sedoheptulose 1,7-bisphosphate D-glyceraldehyde-3-phosphate-lyase (EC 4.1.2.-, 4.1.2.13), encoded by AMK43_RS06790.
- D-fructose-6-phosphate + Glyceraldehyde3-phosphate ⇌ D-Xylulose5-phosphate + D-Erythrose4-phosphate in the cytosol. D-Fructose 6-phosphate:D-glyceraldehyde-3-phosphate glycolaldehyde transferase (EC 2.2.1.1), encoded by AMK43_RS08315 or AMK43_RS08320.
Subsystem: Carbon fixation in photosynthetic organisms

- H2O + Acetyl-CoA + Acetoacetyl-CoA → CoA + H+ + HMG-CoA in the cytosol. acetyl-CoA:acetoacetyl-CoA C-acetyltransferase (thioester-hydrolysing, carboxymethyl-forming) (EC 2.3.3.10, 4.1.3.5), encoded by AMK43_RS04160.
Subsystem: Synthesis and degradation of ketone bodies

- fe3 [extracellular space] → fe3 [cytosol]. FE3t4, encoded by AMK43_RS08970 and AMK43_RS08975.
- K+ [extracellular space] ⇌ K+ [cytosol]. Potassium uptake (EC 1.A.1.-.-), encoded by AMK43_RS05065.
Subsystem: Transport, Outer Membrane Porin

- NAD + BDOH ⇌ NADH + H+ + ACTN in the cytosol. (R,R)-Butane-2,3-diol:NAD+ oxidoreductase (EC 1.1.1.4), encoded by AMK43_RS08135.
- ATP + CoA + Acetoacetate → PPi + AMP + H+ + Acetoacetyl-CoA in the cytosol. Acetoacetate:CoA ligase (AMP-forming) (EC 6.2.1.16), encoded by AMK43_RS07845.
Subsystem: Butanoate metabolism

- ATP + Lipoate ⇌ PPi + Lipoyl-AMP in the cytosol. ATP:lipoate adenylyltransferase (EC 2.7.7.63), encoded by AMK43_RS02720.
Subsystem: Lipoic acid metabolism

- 2 H+ + 2 O2- → O2 + H2O2 in the cytosol. Superoxide:superoxide oxidoreductase (EC 1.15.1.1), encoded by AMK43_RS06155.
Subsystem: superoxide radicals degradation

- H2O + L-Ascorbate 6-phosphate → 3-keto-L-gulonate-6-phosphate in the cytosol. L-ascorbate 6-phosphate lactonase (EC 3.1.1.-), encoded by AMK43_RS10790.
Subsystem: Ascorbate and aldarate metabolism

- 2-Oxo-6-aminocaproate → H2O + H+ + delta1-Piperideine-2-carboxylate in the cytosol. 6-Amino-2-oxohexanoate cyclation, no gene assigned.
Subsystem: Lysine degradation

- Isopentenyldiphosphate + Farnesyldiphosphate → PPi + H+ + trans,trans,cis-Geranylgeranyl diphosphate in the cytosol. Farnesyl diphosphate:Isopentenyl diphosphate farnesyl cistransferase (EC 2.5.1.-), encoded by AMK43_RS01900.
Subsystem: rubber biosynthesis

- 3 H+ + kdo2-lipid a + ADP-L-glycero-D-manno-heptose → ADP + heptosyl-kdo2-lipidA in the cytosol. heptosyltransferase I (LPS core synthesis) (EC 2.4.-.-), no gene assigned.
- ADP-L-glycero-D-manno-heptose + heptosyl-kdo2-lipidA ⇌ ADP + heptosyl-heptosyl-kdo2-lipidA in the cytosol. heptosyltransferase II (LPS core synthesis) (EC 2.-.-.-), encoded by AMK43_RS11385 and AMK43_RS09210.
Subsystem: Lipid A-core biosynthesis (E. coli K-12)

- Phosphoenolpyruvate + Glycerone ⇌ Pyruvate + Glycerone-phosphate in the cytosol. Phosphoenolpyruvate:glycerone phosphotransferase (EC 2.7.1.121), encoded by AMK43_RS03355 or AMK43_RS03355 or AMK43_RS08545.
Subsystem: glycerol degradation V

- H2O + Cys-Gly ⇌ Glycine + L-Cysteine in the cytosol. L-cysteinylglycine dipeptidase (EC 3.4.11.1, 3.4.11.2, 3.4.11.23), encoded by AMK43_RS01235 or AMK43_RS03455 or (AMK43_RS09710 and AMK43_RS05650 and AMK43_RS04295).
- L-Glutamate + Cys-Gly → H2O + GSH in the cytosol. glutathione gamma-glutamylaminopeptidase (EC 2.3.2.2, 3.4.19.13), no gene assigned.
Subsystem: Glutathione metabolism

- ADP [cytosol] + Phosphate [cytosol] + 4 H+ [extracellular space] ⇌ H2O [cytosol] + ATP [cytosol] + 3 H+ [cytosol]. F(1)-ATPase (EC 3.6.3.14, 7.1.2.2), encoded by AMK43_RS07175 and AMK43_RS07180 and AMK43_RS07165 and AMK43_RS07170 and AMK43_RS07185.
Subsystem: ATP biosynthesis

- H2O + Salicin-6P → D-glucose-6-phosphate + Saligenin in the cytosol. 6-phospho-beta-glucosidase, encoded by AMK43_RS01705 and AMK43_RS10245.
Subsystem: Carbohydrates and related molecules

- S-Adenosyl-L-methionine + UroporphyrinogenIII ⇌ S-Adenosyl-homocysteine + H+ + Precorrin 1 in the cytosol. S-adenosyl-L-methionine:uroporphyrinogen-III C-methyltransferase (EC 2.1.1.107), encoded by AMK43_RS00760.
- S-Adenosyl-L-methionine + Precorrin 1 ⇌ S-Adenosyl-homocysteine + Precorrin 2 in the cytosol. S-adenosyl-L-methionine:precorrin-1 C-methyltransferase (EC 2.1.1.107), encoded by AMK43_RS00760.
Subsystem: adenosylcobalamin biosynthesis II (aerobic)

- D-Lactate + Ubiquinone-8 → Pyruvate + Ubiquinol-8 in the cytosol. D-lactate dehydrogenase (EC 1.1.-.-, 1.1.2.4, 1.1.5.-), encoded by AMK43_RS06150.
Subsystem: superpathway of methylglyoxal degradation

- NADH + H+ + Ubiquinone-8 → NAD + Ubiquinol-8 in the cytosol. dihydronicotinamide adenine dinucleotide-coenzyme Q reductase (EC 1.6.5.2, 1.6.5.3, 1.6.5.9), encoded by AMK43_RS05835.
Subsystem: aerobic respiration I (cytochrome c)

- NAD + CoA + ACTN ⇌ NADH + Acetyl-CoA + H+ + Acetaldehyde in the cytosol. acetyl-CoA:acetoin O-acetyltransferase (EC 2.3.1.190), encoded by AMK43_RS02705 and AMK43_RS02715 and AMK43_RS02710 and AMK43_RS02700.
Subsystem: acetoin degradation

- Isopentenyldiphosphate + Geranylgeranyl diphosphate → PPi + H+ + pendp in the cytosol. geranylgeranyl-diphosphate:isopentenyl-diphosphate transtransferase (EC 2.5.1.81), encoded by AMK43_RS04005.
Subsystem: ophiobolin F biosynthesis

- H2O + 2-Phosphoglycolate → Phosphate + Glycolate in the cytosol. 2-Phosphoglycolate phosphohydrolase (EC 3.1.3.18), encoded by AMK43_RS04535.
Subsystem: Glyoxylate and dicarboxylate metabolism

- Isopentenyldiphosphate + pendp → PPi + H+ + all-trans-Hexaprenyl diphosphate in the cytosol. PPTT (EC 2.5.1.-, 2.5.1.33), encoded by AMK43_RS04005.
Subsystem: Quinone Biosynthesis

- H2O + ATP + Selenide ⇌ Phosphate + AMP + 2 H+ + Selenophosphate in the cytosol. ATP:selenide, water phosphotransferase (EC 2.7.9.3), encoded by AMK43_RS09530.
Subsystem: Selenocompound metabolism

- ATP + CoA + ocdca → PPi + AMP + H+ + strcoa in the cytosol. acyl-coenzyme A ligase (EC 6.2.1.3), encoded by AMK43_RS07845.
- ATP + CoA + Myristic acid → PPi + AMP + H+ + Myristoyl-CoA in the cytosol. acyl-coenzyme A ligase (EC 6.2.1.3), encoded by AMK43_RS07845.
Subsystem: long-chain fatty acid activation

- H+ [extracellular space] + K+ [cytosol] ⇌ H+ [cytosol] + K+ [extracellular space]. potassium transport out via proton antiport (EC 2.A.37.-.-), encoded by AMK43_RS10100 or AMK43_RS01995 or (AMK43_RS10095 and AMK43_RS01990).
Subsystem: Channel-type facilitator

- AMP + Triphosphate ⇌ ADP + PPi in the cytosol. adenylate kinase (Inorganic triphosphate), encoded by AMK43_RS01230.
Subsystem: Nucleotide Metabolism

- S-Dihydroorotate + Ubiquinone-8 → Orotate + Ubiquinol-8 in the cytosol. (S)-dihydroorotate:quinone oxidoreductase (EC 1.3.3.1, 1.3.5.2), encoded by AMK43_RS11055.
Subsystem: superpathway of histidine, purine, and pyrimidine biosynthesis

- ATP + Sedoheptulose7-phosphate ⇌ ADP + H+ + Sedoheptulose 1,7-bisphosphate in the cytosol. ATP:Sedoheptulose 7-phosphate 1-phosphotransferase (EC 2.7.1.11), encoded by AMK43_RS06685.
Subsystem: sedoheptulose bisphosphate bypass

- Phosphoenolpyruvate [cytosol] + CELB [extracellular space] ⇌ Pyruvate [cytosol] + cellobiose 6-phoshate [cytosol]. cellobiose transport via PEP:Pyr PTS, encoded by (AMK43_RS03610 and AMK43_RS05075 and AMK43_RS10225 and AMK43_RS10240 and AMK43_RS01690) or (AMK43_RS03605 and AMK43_RS09985).
Subsystem: Transport, periplasmatic

- ATP + CoA + octadecenoate ⇌ PPi + AMP + Octadecenoyl-CoA in the cytosol. fatty-acid--CoA ligase (octadecenoate), encoded by AMK43_RS07845.
Subsystem: Fatty acid activation

- 1-4-Dihydroxy-2-naphthoate + Farnesylfarnesylgeraniol → CO2 + PPi + 2-Demethylmenaquinol 8 in the cytosol. 1,4-dihydroxy-2-naphthoate octaprenyltransferase (EC 2.5.1.74), no gene assigned.
- H2O + GTP → Formate + H+ + 7,8-Dihydroneopterin 3'-triphosphate in the cytosol. GTP 7,8-8,9-dihydrolase (EC 3.5.4.16), no gene assigned.
Subsystem: superpathway of chorismate metabolism

- UDP + Trehalose 6-phosphate → UDP-glucose + D-glucose-6-phosphate in the cytosol. UDPglucose:D-glucose-6-phosphate 1-alpha-D-glucosyltransferase (EC 2.4.1.15), no gene assigned.
Subsystem: trehalose biosynthesis I

- NH3 + H+ + 2-Oxobutyrate + H2S → H2O + Homocysteine in the cytosol. L-homocysteine hydrogen-sulfide-lyase (deaminating; 2-oxobutanoate-forming) (EC 4.4.1.2), no gene assigned.
Subsystem: Sulfur metabolism

- Pyruvate + L-Aspartate4-semialdehyde → 2 H2O + H+ + Dihydrodipicolinate in the cytosol. L-Aspartate-4-semialdehyde hydro-lyase (adding pyruvate and cyclizing) (EC 4.2.1.52), no gene assigned.
Subsystem: L-lysine biosynthesis I

- L-Aspartate + H+ → CO2 + beta-Alanine in the cytosol. L-aspartate 1-carboxy-lyase (beta-alanine-forming) (EC 4.1.1.11, 4.1.1.15), no gene assigned.
- ATP + beta-Alanine + Pantoate → PPi + AMP + 2 H+ + PAN in the cytosol. (R)-Pantoate:beta-alanine ligase (AMP-forming) (EC 6.3.2.1), no gene assigned.
Subsystem: beta-Alanine metabolism

- NAD + 2-Isopropylmalate → NADH + CO2 + 4MOP in the cytosol. 3-isopropylmalate dehydrogenase, no gene assigned.
Subsystem: Valine, leucine, and isoleucine metabolism

- H2O + NADP + p-Hydroxybenzaldehyde → NADPH + 2 H+ + 4-Hydroxybenzoate in the cytosol. 4-Hydroxybenzaldehyde:NADP+ oxidoreductase (EC 1.2.1.7), no gene assigned.
Subsystem: Toluene degradation

- NAD + CoA + 3MOP → NADH + CO2 + 2-Methylbutyryl-CoA in the cytosol. (S)-3-methyl-2-oxopentanoate:NAD+ 2-oxidoreductase (CoA-methylbutanoylating) (EC 1.2.1.-, 1.2.1.25), no gene assigned.
Subsystem: L-isoleucine degradation I

- H2O + CO2 → H+ + H2CO3 in the cytosol. carbonate hydro-lyase (carbon-dioxide-forming) (EC 4.2.1.1), no gene assigned.
Subsystem: Nitrogen metabolism

- L-Glutamate + Phenylpyruvate → 2-Oxoglutarate + L-Phenylalanine in the cytosol. L-Phenylalanine:2-oxoglutarate aminotransferase (EC 2.6.1.1, 2.6.1.5, 2.6.1.57), no gene assigned.
Subsystem: Phenylalanine metabolism

- NAD + CoA + 4MOP → NADH + CO2 + Isovaleryl-CoA in the cytosol. 4-methyl-2-oxopentanoate:NAD+ oxidoreductase (CoA-mehtylpropanoylating) (EC 1.2.1.25), no gene assigned.
Subsystem: L-leucine degradation I